Quorum sensing - Thermotoga petrophila RKU-10
KEGG pathway tnp02024
Organism: Thermotoga petrophila RKU-10 (Prokaryotes > Bacteria > Thermotogota > Thermotoga)
Genes are placed on KEGG's reference pathway by orthology. The organism may not use every step.
Class: Cellular Processes > Cellular community - prokaryotes

[Genes]
Tnap_0306: RNA chaperone Hfq [K03666]
Tnap_0772: anthranilate synthase component I [K01657; EC 4.1.3.27]
Tnap_1630: Extracellular ligand-binding receptor [K01999]
Tnap_1629: inner-membrane translocator [K01997]
Tnap_1628: inner-membrane translocator [K01998]
Tnap_1627: ABC transporter related protein [K01995]
Tnap_1626: ABC transporter related protein [K01996]
Tnap_0999: riboflavin biosynthesis protein RibD [K11752; EC 3.5.4.26, 1.1.1.193]
Tnap_0242: extracellular solute-binding protein family 5 [K02035]
Tnap_0311: extracellular solute-binding protein family 5 [K02035]
Tnap_0582: extracellular solute-binding protein family 5 [K02035]
Tnap_0662: extracellular solute-binding protein family 5 [K02035]
Tnap_0686: extracellular solute-binding protein family 5 [K02035]
Tnap_0701: extracellular solute-binding protein family 5 [K02035]
Tnap_0948: extracellular solute-binding protein family 5 [K02035]
Tnap_1566: extracellular solute-binding protein family 5 [K02035]
Tnap_1569: extracellular solute-binding protein family 5 [K02035]
Tnap_1620: extracellular solute-binding protein family 5 [K02035]
Tnap_0285: binding-protein-dependent transport systems inner membrane component [K02033]
Tnap_0312: binding-protein-dependent transport systems inner membrane component [K02033]
Tnap_0581: binding-protein-dependent transport systems inner membrane component [K02033]
Tnap_0661: binding-protein-dependent transport systems inner membrane component [K02033]
Tnap_0690: binding-protein-dependent transport systems inner membrane component [K02033]
Tnap_0702: binding-protein-dependent transport systems inner membrane component [K02033]
Tnap_1570: binding-protein-dependent transport systems inner membrane component [K02033]
Tnap_1621: binding-protein-dependent transport systems inner membrane component [K02033]
Tnap_0284: binding-protein-dependent transport systems inner membrane component [K02034]
Tnap_0313: binding-protein-dependent transport systems inner membrane component [K02034]
Tnap_0580: binding-protein-dependent transport systems inner membrane component [K02034]
Tnap_0660: binding-protein-dependent transport systems inner membrane component [K02034]
Tnap_0689: binding-protein-dependent transport systems inner membrane component [K02034]
Tnap_0703: binding-protein-dependent transport systems inner membrane component [K02034]
Tnap_1571: binding-protein-dependent transport systems inner membrane component [K02034]
Tnap_1617: binding-protein-dependent transport systems inner membrane component [K02034]
Tnap_0280: oligopeptide/dipeptide ABC transporter, ATPase subunit [K02031]
Tnap_0283: oligopeptide/dipeptide ABC transporter, ATPase subunit [K02031]
Tnap_0579: oligopeptide/dipeptide ABC transporter, ATPase subunit [K02031]
Tnap_0659: oligopeptide/dipeptide ABC transporter, ATPase subunit [K02031]
Tnap_0688: oligopeptide/dipeptide ABC transporter, ATPase subunit [K02031]
Tnap_0704: oligopeptide/dipeptide ABC transporter, ATPase subunit [K02031]
Tnap_1572: oligopeptide/dipeptide ABC transporter, ATPase subunit [K02031]
Tnap_1618: oligopeptide/dipeptide ABC transporter, ATPase subunit [K02031]
Tnap_0282: oligopeptide/dipeptide ABC transporter, ATPase subunit [K02032]
Tnap_0310: oligopeptide/dipeptide ABC transporter, ATPase subunit [K02032]
Tnap_0658: ABC transporter related protein [K02032]
Tnap_0687: oligopeptide/dipeptide ABC transporter, ATPase subunit [K02032]
Tnap_0705: oligopeptide/dipeptide ABC transporter, ATPase subunit [K02032]
Tnap_1573: oligopeptide/dipeptide ABC transporter, ATPase subunit [K02032]
Tnap_1619: oligopeptide/dipeptide ABC transporter, ATPase subunit [K02032]
Tnap_1350: membrane protein insertase, YidC/Oxa1 family [K03217]
Tnap_0234: preprotein translocase, SecE subunit [K03073]
Tnap_0261: preprotein translocase, SecG subunit [K03075]
Tnap_1329: preprotein translocase, SecY subunit [K03076]
Tnap_0068: preprotein translocase, YajC subunit [K03210]
Tnap_1230: preprotein translocase, SecA subunit [K03070; EC 7.4.2.8]
Tnap_0352: signal recognition particle-docking protein FtsY [K03110]
Tnap_1243: signal recognition particle protein [K03106; EC 3.6.5.4]
